Corticotropin-releasing hormone signaling
Bos taurus pathway, WikiPathways WP2355
This pathway was inferred from Homo sapiens pathway WP2355.gpml (WP2355_r141126) with a 90.0% conversion rate.
Classified as: anorexia nervosa; Parkinson's disease; Alzheimer's disease; major depressive disorder; corticotropin-releasing hormone signaling pathway

Corticotropin-releasing hormone (CRH) is a neuropeptide secreted abundantly in the paraventricular nucleus of the hypothalamus, amygdala, cerebral cortex and cerebellum in the central nervous system. It is also expressed in adrenal gland, placenta, testis, spleen, gut, thymus and skin. CRH is the principal mediator of endocrine stress response. CRH also plays a significant role in inflammatory responses, hemodynamic actions, stromal cell decidualization during estrus cycle, implantation of blastocyst, maintenance of pregnancy, onset of labor  and neuroprotection. Excess secretion of CRH during severe depression and its association with increased levels of cortisol have been observed. CRH has also been reported to be involved in anxiety disorders, anorexia nervosa. Decrease in cortical CRH content has been observed in Alzheimer's disease  and Parkinson's disease.

The actions of CRH are mediated through class II/secretin-like family type of G-protein coupled receptor (GPCR) called the CRH receptors (CRHR). CRH is a high affinity ligand of CRHR1 and also binds to CRHR2 but with lower affinity. CRH receptors do not have any intrinsic kinase activity and transduce the signal via the heterotrimeric G-proteins. The CRH receptors are rapidly desensitized by G-protein-coupled receptor kinase (GRK) and β-arrestin mechanisms in the presence of high concentrations of CRH. Binding of CRH to CRH receptor induces a conformational change in the receptor by activating it. This further activates Gα-subunit and its subsequent dissociation from the Gβγ dimer. CRH receptors on interaction with Gα-subunit of different G-proteins such as Gαs, Gαi/o, Gαq/11 activate numerous downstream signaling cascades and result in the induction of various cellular responses. The pathways that are activated upon CRH stimulation are: Adenylate cyclase/cAMP/PKA, PLC/PKC, ERK/MAPK, PI3K-AKT and NF-kappa B. 

CRH binding to CRHR1 couples G-stimulatory (Gs) protein which in turn activates cAMP-dependent protein kinase (PKA). Activation of PKA leads to the phosphorylation of transcription factors like cAMP response element binding protein (CREB), which in turn increases the expression of pro-opiomelanocortin (POMC) gene and the release of POMC-derived peptides, adrenocorticotropic hormone (ACTH) and β-endorphin. ACTH, in turn, stimulates the secretion of glucocorticoids from adrenal glands and thereby mediates changes associated with stress response. CREB also regulates genes containing the Ca2+/cAMP response element such as FOS. The activation of cAMP by CRH induces the mRNA expression and transcription of orphan nuclear receptors NR4A1 and NR4A2, which in turn transcriptionally activates the expression of POMC. Activation of cAMP/PKA can also induce the expression of enzymes involved in dehydroepiandrosterone sulfate and cortisol production. The biological functions of CRH are also mediated by MAPK family, in particular MAPK1/3 and MAPK14. MAPK1/3 mediates activation of transcription factors NR4A1 and NR4A2 and induction of POMC in corticotrophs. MAPK14 is involved in CRH-induced inhibition of IL-18 expression in human keratinocytes. The CRHR1/PKA/ERK signaling activate the transcription factors - ELK1, SP1 and TFAP2A. SP1 and TFAP2A up-regulates the expression of ADRBK2, which causes the desensitization of CRHR1 receptors.

The PLC/PKC pathway is activated by coupling of the CRH receptors to the Gαq/11 proteins. This cascade stimulates the formation of IP3 and contributes to the mobilization of intracellular calcium. Calcium is involved in the transcription regulation of FOS as well as NR4A1 and NR4A2 through CAMK2A. PLC/PKC is involved in the activation of AP-1 complex and subsequent transcriptional regulation of genes involved in keratinocyte differentiation and proliferation – KRT1, KRT14 and IVL. This cascade also inhibits the expression of CYP11A1 and HSD3B1, the genes involved in progesterone synthesis in placental trophoblasts. 
Another important signaling pathway activated upon CRH stimulation is the nitric oxide (NO)/cGMP, involved in the control of vascular tone. In human keratinocytes, upon CRH stimulation, NFKBIA degradation is diminished and the activity of NFKB is inhibited resulting in the down-regulation of NFKB-dependent genes IL2 and HSP90AA1 and inhibition of cell proliferation. The gene involved in cell survival, BCL2 is transcriptionally regulated via the PI3K/AKT. 
Please access this pathway at NetSlim database.

Proteins on this pathway have targeted assays available via the CPTAC Assay Portal

NetPath - Corticotropin-releasing hormone.  NetPath (http://www.netpath.org) is a collaborative project between PandeyLab at Johns Hopkins University (http://pandeylab.igm.jhmi.edu) and the Institute of Bioinformatics (http://www.ibioinformatics.org).  If you use this pathway, you must cite the NetPath website until the pathway is published.

Steps of the pathway:
- CRH -> CRHBP
- CRHR1 {S301, S412, S386} -> PTK2 {P} (dashed line)
- CRHR1 {S301, S412, S386} -> GNA11 + GNAO1 + GNAS
- CRHR1 {S301, S412, S386} -> NFKBIA {PC} + GNAQ (dashed line)
- CRHR1 {S301, S412, S386} -> PI3K (dashed line)
- CRHR1 {S301, S412, S386} -> CASP9 {PC} [mitochondria] + GNAZ + ERN1 {P} [endoplasmic reticulum] (dashed line)
- GNA11 -> (PLCB3 {S537}, PLCG2 {P}, PLCG1 {P}) (dashed line)
- NFKBIA {PC} -> Degradation and dissociation of NFKBs (dashed line)
- NFKBIA {PC} -> RELA (dashed line)
- NFKBIA {PC} -> NFKB1 (dashed line)
- RELA -> RELA (dashed line)
- RELA -> NFKB1
- NFKB1 -> NFKB1 (dashed line)
- NFKB1 -> NFKB1
- PI3K -> AKT1 {S473} (dashed line)
- AKT1 {S473} -> GSK3B {S9} (dashed line)
- AKT1 {S473} drives transcription or translation of BCL2 (dashed line)
- GSK3B {S9} -> CTNNB1 (dashed line)
- CTNNB1 -> CTNNB1 (dashed line)
- CTNNB1 -> TCF4
- TCF4 -> Neuronal survival (dashed line)
- BCL2 -> Cell survival (dashed line)
- CASP9 {PC} [mitochondria] -> CASP3 {PC} (dashed line)
- CASP3 {PC} -> PARP1 {PC}
- CRHR2 -> PRKAA2 {T172} (dashed line)
- CRHR2 -> PI3K (dashed line)
- PRKAA2 {T172} -> ACACA {S80} (dashed line)
- ACACA {S80} -> Fatty acid oxidation (dashed line)
- (CRHR2, CRH, CRHR1 {S301, S412, S386}) -> (CRHR2, CRH, CRHR1 {T399}) (dashed line)
- CRHR2 -> CRH [vesicle] (dashed line)
- CRHR1 {T399} -> GRK6
- CRHR1 {T399} -> CRH [vesicle] (dashed line)
- ECE1 -> ECE1 [vesicle] (dashed line)
- ECE1 [vesicle] -> Recycling of receptors (dashed line)
- GNAS -> NOS3 (dashed line)
- cAMP -> RAPGEF3 (dashed line)
- cAMP -> PRKA (dashed line)
- RAPGEF3 -> RAP1B (dashed line)
- RAP1B -> BRAF (dashed line)
- BRAF -> MAP2K1 (dashed line)
- MAP2K1 -> (MAPK3 {T202, T204}, MAPK1 {Y187, Y185}) (dashed line)
- (MAPK3 {T202, T204}, MAPK1 {Y187, Y185}) is linked to SP1 + ELK1 + PRKA (this step -> CXCL8 (transcription/translation); this step -> NR4A2 (transcription/translation))
- (MAPK3 {T202, T204}, MAPK1 {Y187, Y185}) <-> PI3K (dashed line)
- PRKA -> RAP1B (dashed line)
- PRKA -> Calcium + GSK3B {S9} (dashed line)
- PRKA -> MAPK14 {Y182, T180} (dashed line)
- PRKA -> PRKA (dashed line)
- cGMP -> Placental vessel vasodilation (dashed line)
- Calcium -> CAMK2A (dashed line)
- Calcium -> (PRKCQ {P}, PRKCI {P}, PRKCB {P}, PRKCA {P}) (dashed line)
- Calcium drives transcription or translation of FOS (dashed line)
- (PRKCQ {P}, PRKCI {P}, PRKCB {P}, PRKCA {P}) -> (JUNB, JUND, FOSL1, JUP, FOSL2, FOS, FOSB) (dashed line)
- MAPK14 {Y182, T180} drives transcription or translation of TLR4 + VEGF release in mast cells FASL release in PC12 cells (dashed line)
- TLR4 -> Pro-inflammatory cytokine production (dashed line)
- PRKA -> CREB1 {S133} (dashed line)
- CREB1 {S133} drives transcription or translation of FOS (this step -> POMC (transcription/translation); this step -> GJA1 (transcription/translation))
- NOS3 -> NO (dashed line)
- GNAQ -> (PLCB3 {S537}, PLCG2 {P}, PLCG1 {P}) (dashed line)
- (GNB5, GNB3, GNB2, GNB1, G-gamma) -| CACNA1H
- (GNB5, GNB3, GNB2, GNB1, G-gamma) -> GRK3
- GRK3 -> CRHR1 {T399}
- PM <-> CY
- PM <-> EN
- CY <-> PM
- GRK3 -> GRK3 (dashed line)
- (ARRB1, ARRB2) -> (ARRB1, ARRB2) (dashed line)
- (ARRB1, ARRB2) -> CRHR2
- (ARRB1, ARRB2) -> CRHR1 {T399}
- PIP2 -> IP3 + DAG (promoted by (PLCB3 {S537}, PLCG2 {P}, PLCG1 {P}))
- IP3 -> Calcium (dashed line)
- DAG -| PRKCD {P} (dashed line)
- DAG -> (PRKCQ {P}, PRKCI {P}, PRKCB {P}, PRKCA {P}) (dashed line)
- CY <-> NU
- CASP12 {PC} -> CASP3 {PC}
- ERN1 {P} [endoplasmic reticulum] -> MAP3K5 {P} [endoplasmic reticulum] (dashed line)
- MAP3K5 {P} [endoplasmic reticulum] -> MAPK8 {T183, Y185} (dashed line)
- NR4A1 -> NR4A1 (dashed line)
- SP1 -> SP1 (dashed line)
- SP1 drives transcription or translation of GRK3 (dashed line)
- TFAP2A -> TFAP2A (dashed line)
- TFAP2A drives transcription or translation of GRK3 (dashed line)
- MAPK9 {T183, Y185} -> Apoptosis in: - Microglial cells - Hippocampal neurons - Prostate cancer cells (promoted by PARP1 {PC}; dashed line)
- NCOA2 -> NR4A1
- FOS drives transcription or translation of GJA1
- GJA1 -> Increased gap junctions Neuroprotection (dashed line)
- TBX19 -> NR4A1
- (NCOA2, TRIM28, NR4A1, NR4A2, TBX19) drives transcription or translation of POMC
- POMC -> ACTH production (dashed line)
- AP-1 complex drives transcription or translation of KRT1 (dashed line)
- AP-1 complex drives transcription or translation of IVL (dashed line)
- HSP90AA1 -> Inhibits cell proliferation (dashed line)
- HSD3B1 -> Inhibits progesterone synthesis in placental trophoblasts (dashed line)
- CXCL8 -> Proinflammatory effect in leukocytes (dashed line)

Also drawn, without a connecting line: ARRB2; ARRB1; PRKCD {P}; RAF1; PRKCA {P}; MAPK1 {Y187, Y185}; PRKCB {P}; MAPK3 {T202, T204}; PRKCI {P}; PRKCQ {P}; NR4A2

Gene products (92): PRKCQ, JUNB, JUND, PRKAA2, FOSL1, TLR4, SP1, NCOA2, CRHBP, NR4A1, JUP, CRH, IL18, ACACA, FOSL2, RHOA, CACNA1H, PTK2, FOS, CXCL8, FOSB, NOS3, TRIM28, PRKCI, PRKCD, HSD3B1, TCF4, TFAP2A, CTNNB1, MAPK3, IL2, KRT1, MAPK9, NR4A2, CRHR2, MAPK1, CYP11A1, HSP90AA1, IVL, CRHR1, RAPGEF3, KRT14, TGFB1, RAF1, RELA, PRKCB, PRKCA, GNAQ, CREB1, GNB5, GNB3, GNB2, GNB1, GRK3, GNA11, GNAO1, GNAS, GNAI2, GNAI1, MAP2K1, BRAF, RAP1B, PLCB3, PLCG2, PLCG1, GSK3B, PARP1, CASP9, CASP3, MAPK8, MAP3K5, ERN1, CYP21A2, CYP17A1, STAR, CYP11B1, CAMK2A, GRK6, ECE1, NFKBIA, GJA1, ARRB1, SULT2A1, ARRB2, BCL2, AKT1, POMC, GNAZ, ELK1, TBX19, NFKB1, MAPK14

Small molecules: cAMP, DAG, IP3, PIP2, Calcium

Diagram labels: Regulation of CRH; Legend; Desensitization; pathway; Protein; mRNA; Enzyme complex; Protein-protein interaction; Leads to through unknown mechanism; Positive regulation of gene expression; Negative regulation of gene expression; Auto catalysis; Acetylation; Deacetylation; Phosphorylation; Dephosphorylation; Clathrin and arrestin mediated endocytosis; Sumoylation; Label; Desumoylation; Ubiquitination; Deubiquitination; Methylation; Demethylation; Palmitoylation; Proteolytic cleavage; Activation; Inhibition; Activated in keratinocytes thymocytes; Transport; Induced catalysis; Translocation; Cytoplasm; Extracellular; Endosome; Endoplasmic reticulum; Inhibited in melanocytes pituitary corticotrophs pituitary tumor cells; Golgi apparatus; Mitochondrion; Nucleus; Plasma membrane; ACTH production